# RNA processing > RNA 3'-end processing > snRNA maturation > DSP snRNA processing complex > component DSP4

Organism: Physcomitrium patens
Source: MapMan bin assignment (PLAZA 5.0)

Genes assigned to this bin (1):
- LOC112286745 (uncharacterized LOC112286745)

Identifier: 16.3.2.1.4
Parent bin: RNA processing > RNA 3'-end processing > snRNA maturation > DSP snRNA processing complex
